DTTP biosynthesis in Alkanindiges illinoisensis

Class: Pyrimidine metabolism. Proteins placed by automatic annotation (unreviewed entries).

Member: thymidylate synthase (EC 2.1.1.45). Genes: thyA (E2B99_11645, A0A4Y7X9W5)
  dUMP + (6R)-5,10-methylene-5,6,7,8-tetrahydrofolate = 7,8-dihydrofolate + dTMP [RHEA:12104]
